Organism: Paludibacterium paludis BCRC 80514, genome GCF_018802605.1 (Betaproteobacteria); 5 of 7 orthologous groups of one pathway present.

- NrdD, Anaerobic ribonucleoside-triphosphate reductase (COG1328; EC 1.1.98.6): JNO50_RS11250 (WP_189534745.1, 947 aa), JNO50_RS11475 (WP_229804726.1, 717 aa)
  a ribonucleoside 5'-triphosphate + formate + H(+) = a 2'-deoxyribonucleoside 5'-triphosphate + CO2 + H2O
- Dcd, dCTP deaminase (COG0717; EC 3.5.4.13): JNO50_RS13715 (WP_189530711.1, 189 aa)
  dCTP + H2O + H(+) = dUTP + NH4(+)
- Dut, dUTP pyrophosphatase (dUTPase) (COG0756; EC 3.6.1.23): JNO50_RS13320 (WP_189535770.1, 150 aa)
  dUTP + H2O = dUMP + diphosphate + H(+)
- ThyA, Thymidylate synthase (COG0207; EC 2.1.1.45): JNO50_RS15400 (WP_189530110.1, 325 aa)
  dUMP + (6R)-5,10-methylene-5,6,7,8-tetrahydrofolate = 7,8-dihydrofolate + dTMP
- Tmk, Thymidylate kinase (COG0125; EC 2.7.4.9): JNO50_RS04025 (WP_189536468.1, 206 aa), JNO50_RS12620 (WP_189536383.1, 231 aa)
  dTMP + ATP = dTDP + ADP
Not found in this genome: Dut2 (COG4508), ThyX (COG1351)

Pathway or system: Thymidylate biosynthesis.
